Pathway: Bacterial secretion system - Arcticibacterium luteifluviistationis
KEGG pathway als03070
Organism: Arcticibacterium luteifluviistationis (Prokaryotes > Bacteria > Bacteroidota > Arcticibacterium)
Projected from a reference pathway through KEGG orthologs, so not all of it need apply to this organism.
Class: Environmental Information Processing > Membrane transport

Gram-negative bacteria secrete a wide range of proteins whose functions include biogenesis of organelles, such as pilli and flagella, nutrient acquisition, virulence, and efflux of drugs and other toxins. Six distinct secretion systems have been shown to mediate protein export through the inner and outer membranes of Gram-negative bacteria. These pathways are highly conserved throughout the Gram-negative bacterial species. In Gram-positive bacteria, secreted proteins are commonly translocated across the single membrane by the Sec pathway or the two-arginine (Tat) pathway.

## Genes
DJ013_15205: preprotein translocase subunit SecA [K03070; EC 7.4.2.8]
secE (DJ013_14560): preprotein translocase subunit SecE [K03073]
secG (DJ013_11135): preprotein translocase subunit SecG [K03075]
DJ013_06375: signal recognition particle protein [K03106; EC 3.6.5.4]
tatC (DJ013_07410): sec-independent protein translocase protein TatC [K03118]
yajC (DJ013_04200): preprotein translocase subunit YajC [K03210]
DJ013_14760: hypothetical protein [K12340]
